Hydrogen sulfide biosynthesis in Cercospora berteroae

Class: Sulfur metabolism. Proteins placed by automatic annotation (unreviewed entries).

Sub-pathway: sulfite from sulfate
Step 1 of 3: sulfate adenylyltransferase (EC 2.7.7.4); adenylyl-sulfate kinase (EC 2.7.1.25). Genes: MET3 (CBER1_04323, A0A2S6CJA6)
  sulfate + ATP + H(+) = adenosine 5'-phosphosulfate + diphosphate [RHEA:18133]
  adenosine 5'-phosphosulfate + ATP = 3'-phosphoadenylyl sulfate + ADP + H(+) [RHEA:24152]
Step 2 of 3: adenylyl-sulfate kinase (EC 2.7.1.25). Genes: CBER1_00758 (A0A2S6C9F7)
  adenosine 5'-phosphosulfate + ATP = 3'-phosphoadenylyl sulfate + ADP + H(+) [RHEA:24152]
